Pathway: C5-Branched dibasic acid metabolism - Candidatus Lokiarchaeum sp. GC14_75
KEGG pathway loki00660
Organism: Candidatus Lokiarchaeum sp. GC14_75 (Prokaryotes > Archaea > Promethearchaeota > Lokiarchaeum)
Projected from a reference pathway through KEGG orthologs, so not all of it need apply to this organism.
Class: Metabolism > Carbohydrate metabolism

Isoleucine biosynthesis, pyruvate => 2-oxobutanoate (module M00535, partly present)
1) Pyruvate => (R)-2-Methylmalate. Reaction R07399. No gene is listed for this step.
2) (R)-2-Methylmalate <=> 2-Methylmaleate. (R)-2-Methylmalate <=> 2-Methylmaleate + H2O (R03896, EC 4.2.1.35). Catalysed by 3-isopropylmalate/(R)-2-methylmalate dehydratase large subunit: dmdA_1 (Lokiarch_28280), leuC_1 (Lokiarch_39930), dmdA_3 (Lokiarch_47350); 3-isopropylmalate/(R)-2-methylmalate dehydratase small subunit: Lokiarch_28290, leuD_1 (Lokiarch_39940), Lokiarch_47360, leuD_2 (Lokiarch_51750).
3) 2-Methylmaleate <=> D-erythro-3-Methylmalate. 2-Methylmaleate + H2O <=> D-erythro-3-Methylmalate (R03898, EC 4.2.1.35). Catalysed by 3-isopropylmalate/(R)-2-methylmalate dehydratase large subunit: dmdA_1, leuC_1, dmdA_3; 3-isopropylmalate/(R)-2-methylmalate dehydratase small subunit: Lokiarch_28290, leuD_1, Lokiarch_47360, leuD_2.
4) D-erythro-3-Methylmalate <=> 2-Oxobutanoate. 2-Oxobutanoate + CO2 + NADH + H+ <=> D-erythro-3-Methylmalate + NAD+ (R00994, EC 1.1.1.85). Catalysed by 3-isopropylmalate dehydrogenase: leuB (Lokiarch_38570).

Further reactions
- Pyruvate => (S)-2-Acetolactate. (S)-2-Acetolactate + CO2 <=> 2 Pyruvate (R00226, EC 2.2.1.6). Catalysed by acetolactate synthase I/II/III large subunit: ilvB_1 (Lokiarch_26390), ilvB_2 (Lokiarch_26400), ilvI_1 (Lokiarch_26410), ilvI_2 (Lokiarch_35060), ilvB_3 (Lokiarch_35070), ilvB_4 (Lokiarch_35080), ilvI_3 (Lokiarch_50920).
- Itaconate <=> Itaconyl-CoA. ATP + Itaconate + CoA <=> ADP + Orthophosphate + Itaconyl-CoA (R02404, EC 6.2.1.5). Catalysed by succinyl-CoA synthetase alpha subunit: sucD_4 (Lokiarch_44460); succinyl-CoA synthetase beta subunit: sucC_2 (Lokiarch_44470).
